Organism: Cyanobium gracile PCC 6307, genome GCF_000316515.1 (Cyanobacteriota); 1 of 18 orthologous groups of one pathway present.

- TraF, Type IV secretion/DNA transfer system protease TraF (COG4959): CYAGR_RS00315 (WP_015107744.1, 248 aa), CYAGR_RS01680 (WP_245552575.1, 211 aa)
Not found in this genome: VirB1 (COG6031), VirB2 (COG3838), VirB3 (COG3702), VirB4 (COG3451), VirB5 (COG6032), VirB6 (COG3704), VirB7 (COG6033), VirB8 (COG3736), VirB9 (COG3504), VirB10 (COG2948), VirB11 (COG0630), VirD2 (COG3843), VirD4 (COG3505), VirJ (COG3946), TrbD (COG5268), TrbF (COG3701), TrbL (COG3846)

Pathway or system: Type IV secretion system.
